Phosphatidylglycerol biosynthesis in Melipona quadrifasciata

Class: Phospholipid metabolism. Proteins placed by automatic annotation (unreviewed entries).

Sub-pathway: phosphatidylglycerol from CDP-diacylglycerol
Step 1 of 2: CDP-diacylglycerol--glycerol-3-phosphate 1-phosphatidyltransferase (EC 2.7.8.5). Genes: WN51_07662 (A0A0M8ZR38)
  a CDP-1,2-diacyl-sn-glycerol + sn-glycerol 3-phosphate = a 1,2-diacyl-sn-glycero-3-phospho-(1'-sn-glycero-3'-phosphate) + CMP + H(+) [RHEA:12593]
